A KEGG organism pathway
Organism: Methanoculleus submarinus (Prokaryotes > Archaea > Methanobacteriota > Methanoculleus)
The steps and any description are KEGG's general ones. This genome's genes are matched to them by orthology.

[Reaction sequence 1 (genes listed for only part of it)]
(1) Tetrahydrofolate <=> 5,10-Methylenetetrahydrofolate. 5,10-Methylenetetrahydrofolate + Glycine + H2O <=> Tetrahydrofolate + L-Serine (R00945, EC 2.1.2.1). Catalysed by glycine hydroxymethyltransferase: OH143_03415.
(2) 5,10-Methylenetetrahydrofolate <=> 5,10-Methenyltetrahydrofolate. 5,10-Methylenetetrahydrofolate + NADP+ <=> 5,10-Methenyltetrahydrofolate + NADPH (R01220, EC 1.5.1.5). Catalysed by methylenetetrahydrofolate dehydrogenase (NADP+) / methenyltetrahydrofolate cyclohydrolase: folD (OH143_03420).
(3) 5,10-Methenyltetrahydrofolate <=> 10-Formyltetrahydrofolate. 5,10-Methenyltetrahydrofolate + H2O <=> 10-Formyltetrahydrofolate + H+ (R01655, EC 3.5.4.9). Catalysed by methylenetetrahydrofolate dehydrogenase (NADP+) / methenyltetrahydrofolate cyclohydrolase: folD.
(4) 10-Formyltetrahydrofolate <=> Tetrahydrofolate. Reaction R00943. No gene is listed for this step.

[Reaction sequence 2 (genes listed for only part of it)]
(1) L-Methionine => S-Adenosyl-L-methionine. Orthophosphate + Diphosphate + S-Adenosyl-L-methionine <=> ATP + L-Methionine + H2O (R00177, EC 2.5.1.6). Catalysed by S-adenosylmethionine synthetase: OH143_10905.
(2) S-Adenosyl-L-methionine => S-Adenosyl-L-homocysteine. Reaction R04858. No gene is listed for this step.
(3) S-Adenosyl-L-homocysteine => L-Homocysteine. S-Adenosyl-L-homocysteine + H2O <=> Adenosine + L-Homocysteine (R00192, EC 3.13.2.1). Catalysed by adenosylhomocysteinase: OH143_09950.
(4) L-Serine + L-Homocysteine => L-Cystathionine. Reaction R01290. No gene is listed for this step.

[Further reactions]
- Betaine aldehyde => Betaine. Betaine aldehyde + NAD+ + H2O <=> Betaine + NADH + 2 H+ (R02565, EC 1.2.1.8). Catalysed by betaine-aldehyde dehydrogenase: OH143_00225.
- Betaine aldehyde => Betaine. Betaine aldehyde + NADP+ + H2O <=> Betaine + NADPH + 2 H+ (R02566, EC 1.2.1.8). Catalysed by betaine-aldehyde dehydrogenase: OH143_00225.
- 5,10-Methylenetetrahydrofolate <=> Dihydrofolate. dUMP + 5,10-Methylenetetrahydrofolate <=> Dihydrofolate + dTMP (R02101, EC 2.1.1.45). Catalysed by thymidylate synthase: OH143_09470.
- Folinic acid => 5,10-Methenyltetrahydrofolate. ATP + Folinic acid + H+ <=> ADP + Orthophosphate + 5,10-Methenyltetrahydrofolate (R02301, EC 6.3.3.2). Catalysed by 5-formyltetrahydrofolate cyclo-ligase: OH143_02020.
- 5,10-Methenyltetrahydrofolate => Tetrahydrofolate. 5'-Phosphoribosylglycinamide + 5,10-Methenyltetrahydrofolate + H2O <=> 5'-Phosphoribosyl-N-formylglycinamide + Tetrahydrofolate (R04326, EC 2.1.2.2). Catalysed by phosphoribosylglycinamide formyltransferase 1: purN (OH143_04135).
- 10-Formyltetrahydrofolate <=> Tetrahydrofolate. 10-Formyltetrahydrofolate + 5'-Phosphoribosylglycinamide <=> Tetrahydrofolate + 5'-Phosphoribosyl-N-formylglycinamide (R04325, EC 2.1.2.2). Catalysed by phosphoribosylglycinamide formyltransferase 1: purN.
- 10-Formyltetrahydrofolate <=> Tetrahydrofolate. 10-Formyltetrahydrofolate + 1-(5'-Phosphoribosyl)-5-amino-4-imidazolecarboxamide <=> Tetrahydrofolate + 1-(5'-Phosphoribosyl)-5-formamido-4-imidazolecarboxamide (R04560, EC 2.1.2.3). Catalysed by phosphoribosylaminoimidazolecarboxamide formyltransferase / IMP cyclohydrolase: purH (OH143_12040).

[Other genes on the map]
- OH143_09165: NAD(P)/FAD-dependent oxidoreductase [K00382; EC 1.8.1.4]

Name of this pathway: One carbon pool by folate - Methanoculleus submarinus
KEGG pathway msum00670
Class: Metabolism > Metabolism of cofactors and vitamins
